L-homocysteine biosynthesis in Naematelia encephala

Class: Amino-acid biosynthesis. Proteins placed by automatic annotation (unreviewed entries).

Sub-pathway: L-homocysteine from S-adenosyl-L-homocysteine
Step 1 of 1: adenosylhomocysteinase (EC 3.13.2.1). Genes: BCR39DRAFT_506390 (A0A1Y2AXZ1)
  S-adenosyl-L-homocysteine + H2O = L-homocysteine + adenosine [RHEA:21708]
